Lipoprotein biosynthesis (diacylglyceryl transfer) in Thermovenabulum gondwanense

Class: Protein modification. Proteins placed by automatic annotation (unreviewed entries).

Member: phosphatidylglycerol--prolipoprotein diacylglyceryl transferase (EC 2.5.1.145). Genes: lgt (ATZ99_03360, A0A162MWJ9)
  L-cysteinyl-[prolipoprotein] + a 1,2-diacyl-sn-glycero-3-phospho-(1'-sn-glycerol) = an S-1,2-diacyl-sn-glyceryl-L-cysteinyl-[prolipoprotein] + sn-glycerol 1-phosphate + H(+) [RHEA:56712]
